Prephenate biosynthesis in Butyrivibrio proteoclasticus

Class: Metabolic intermediate biosynthesis. Proteins placed by automatic annotation (unreviewed entries).

Sub-pathway: prephenate from chorismate
Step 1 of 1: chorismate mutase (EC 5.4.99.5); prephenate dehydratase (EC 4.2.1.51). Genes: SAMN04487928_107122 (A0A1I5SXZ4)
  chorismate = prephenate [RHEA:13897]
  prephenate + H(+) = 3-phenylpyruvate + CO2 + H2O [RHEA:21648]
